# Glycerolipid metabolism - Pseudobacter ginsenosidimutans
KEGG pathway pgo00561
Organism: Pseudobacter ginsenosidimutans (Prokaryotes > Bacteria > Bacteroidota > Pseudobacter)
Genes are placed on KEGG's reference pathway by orthology. The organism may not use every step.
Class: Metabolism > Lipid metabolism

Reactions:
- 1-Acyl-sn-glycerol 3-phosphate => Phosphatidate. Phosphatidate + CoA <=> 1-Acyl-sn-glycerol 3-phosphate + Acyl-CoA (R02241, EC 2.3.1.51). Catalysed by 1-acyl-sn-glycerol-3-phosphate acyltransferase: FSB84_25370.
- Glycerol => sn-Glycerol 3-phosphate. ATP + Glycerol <=> ADP + sn-Glycerol 3-phosphate (R00847, EC 2.7.1.30). Catalysed by glycerol kinase: glpK (FSB84_19620).
- Acyl phosphate + sn-Glycerol 3-phosphate => 1-Acyl-sn-glycerol 3-phosphate. Acyl phosphate + sn-Glycerol 3-phosphate <=> 1-Acyl-sn-glycerol 3-phosphate + Orthophosphate (R12241, EC 2.3.1.275). Catalysed by acyl phosphate:glycerol-3-phosphate acyltransferase: plsY (FSB84_21500).
- 1,2-Diacyl-sn-glycerol => Phosphatidate. ATP + 1,2-Diacyl-sn-glycerol <=> ADP + Phosphatidate (R02240, EC 2.7.1.107). Catalysed by diacylglycerol kinase (ATP): FSB84_29045.
- Digalactosyl-diacylglycerol => 1,2-Diacyl-3-beta-D-galactosyl-sn-glycerol. Digalactosyl-diacylglycerol + H2O <=> 1,2-Diacyl-3-beta-D-galactosyl-sn-glycerol + D-Galactose (R04470, EC 3.2.1.22). Catalysed by alpha-galactosidase: FSB84_14645, FSB84_14675, FSB84_14685, FSB84_17725.
- D-Glyceraldehyde <=> D-Glycerate. D-Glyceraldehyde + NAD+ + H2O <=> D-Glycerate + NADH + H+ (R01752, EC 1.2.1.3). Catalysed by aldehyde dehydrogenase (NAD+): FSB84_05415.
- D-Glycerate => 2-Phospho-D-glycerate. D-Glycerate + ATP <=> 2-Phospho-D-glycerate + ADP (R08572, EC 2.7.1.165). Catalysed by glycerate 2-kinase: FSB84_05420.
- Glycerol <=> D-Glyceraldehyde. Glycerol + NADP+ <=> D-Glyceraldehyde + NADPH + H+ (R01041, EC 1.1.1.2). Catalysed by alcohol dehydrogenase (NADP+): FSB84_26515.
- Acyl-[acyl-carrier protein] => Acyl phosphate. Acyl-[acyl-carrier protein] + Orthophosphate <=> Acyl phosphate + Acyl-carrier protein (R12240, EC 2.3.1.274). Catalysed by phosphate acyltransferase: plsX (FSB84_19510).
